One subsystem of 16bestgem Saccharina japonica, a genome-scale metabolic model of Saccharina japonica: 7 reactions and 49 genes.

1. CDPREDUCT-RXN
   CDP + a reduced thioredoxin => dCDP + an oxidized thioredoxin + H2O  (cytosol)
   Genes: (SJ18284) or (SJ17039) or (SJ03698 and SJ16809 and SJ21121) or (SJ20794) or (SJ14458) or (SJ17066) or (SJ16809) or (SJ03698 and SJ21121) or (SJ21120 and SJ21121 and SJ20794 and SJ03698 and SJ16809 and SJ03697) or (SJ16900) or (SJ03697 and SJ21120)

2. ATP:nucleoside-diphosphate phosphatransferase
   ATP + dCDP => ADP + dCTP  (cytosol)
   Genes: (SJ13448 and SJ13449) or (SJ21705) or (SJ14895) or (SJ16893) or (SJ12499) or (SJ03698 and SJ16809 and SJ21121) or (SJ21816) or (SJ20794) or (SJ10125) or (SJ08159) or (SJ07124) or (SJ21099) or (SJ13448) or (SJ16809) or (SJ03697 and SJ21120) or (SJ03698 and SJ21121) or (SJ08159 and SJ21099) or (SJ21120 and SJ21121 and SJ20794 and SJ03698 and SJ16809 and SJ03697) or (SJ21816 and SJ16893) or (SJ01032) or (SJ13449) or (SJ07124 and SJ10125) or (SJ21967) or (SJ20076)

3. ATP:dTMP phosphotransferase
   ATP + dTMP => ADP + dTDP  (cytosol)
   Genes: (SJ02402) or (SJ01455)

4. ATP:nucleoside-diphosphate phosphatransferase
   ATP + dTDP => dTTP + ADP  (cytosol)
   Genes: (SJ20794) or (SJ21705) or (SJ14895) or (SJ07124) or (SJ21816 and SJ16893) or (SJ12499) or (SJ08159 and SJ21099) or (SJ03697 and SJ21120) or (SJ03698 and SJ21121) or (SJ10125) or (SJ03698 and SJ16809 and SJ21121) or (SJ21120 and SJ21121 and SJ20794 and SJ03698 and SJ16809 and SJ03697) or (SJ08159) or (SJ21816) or (SJ16809) or (SJ16893) or (SJ21099) or (SJ13448) or (SJ13448 and SJ13449) or (SJ01032) or (SJ13449) or (SJ07124 and SJ10125) or (SJ21967) or (SJ20076)

5. UDPREDUCT-RXN
   UDP + a reduced thioredoxin => dUDP + an oxidized thioredoxin + H2O  (cytosol)
   Genes: (SJ03698 and SJ21121) or (SJ16900) or (SJ16809) or (SJ18284) or (SJ14458) or (SJ17066) or (SJ20794) or (SJ03698 and SJ16809 and SJ21121) or (SJ03697 and SJ21120) or (SJ21120 and SJ21121 and SJ20794 and SJ03698 and SJ16809 and SJ03697) or (SJ17039)

6. ATP:nucleoside-diphosphate phosphatransferase
   ATP + dUDP => ADP + dUTP  (cytosol)
   Genes: (SJ08159 and SJ21099) or (SJ14895) or (SJ03698 and SJ16809 and SJ21121) or (SJ12499) or (SJ21816 and SJ16893) or (SJ07124) or (SJ16893) or (SJ13448) or (SJ21705) or (SJ21099) or (SJ16809) or (SJ20794) or (SJ03698 and SJ21121) or (SJ08159) or (SJ10125) or (SJ21120 and SJ21121 and SJ20794 and SJ03698 and SJ16809 and SJ03697) or (SJ21816) or (SJ13448 and SJ13449) or (SJ01032) or (SJ03697 and SJ21120) or (SJ13449) or (SJ07124 and SJ10125) or (SJ21967) or (SJ20076)

7. nucleoside-triphosphate diphosphatase
   dUTP + H2O => H+ + dUMP + diphosphate  (cytosol)
   Genes: (SJ09958) or (SJ00357) or (SJ22529) or (SJ14362) or (SJ02729 and SJ02728) or (SJ12893) or (SJ16976) or (SJ19894) or (SJ00842) or (SJ20460) or (SJ02729) or (SJ08998) or (SJ16975) or (SJ06814) or (SJ08856) or (SJ04934) or (SJ02728) or (SJ09396) or (SJ19893) or (SJ07337) or (SJ12166) or (SJ21422) or (SJ13615)

Subsystem: pyrimidine deoxyribonucleotides de novo biosynthesis III